L-proline biosynthesis in Paragonimus westermani

Class: Amino-acid biosynthesis. Proteins placed by automatic annotation (unreviewed entries).

Sub-pathway: L-glutamate 5-semialdehyde from L-ornithine
Step 1 of 1: ornithine aminotransferase (EC 2.6.1.13). Genes: DEA37_0007038 (A0A5J4NNI6)
  a 2-oxocarboxylate + L-ornithine = L-glutamate 5-semialdehyde + an L-alpha-amino acid [RHEA:13877]

Sub-pathway: L-proline from L-glutamate 5-semialdehyde
Step 1 of 1: pyrroline-5-carboxylate reductase (EC 1.5.1.2). Genes: DEA37_0011218 (A0A5J4NFE2)
  L-proline + NADP(+) = (S)-1-pyrroline-5-carboxylate + NADPH + 2 H(+) [RHEA:14109]
